Type X secretion system in Flammeovirga MY04

Genome GCF_001682195.2 (Bacteroidota); 2 of 6 orthologous groups present.

- ChiX, Type X secretion system peptidoglycan hydrolase component ChiX (COG6078): MY04_RS11285 (WP_066209749.1, 138 aa)
- ZliS, Type X secretion system component, combines lysozyme-like N-acetylmuramidase GH108 and peptidoglycan hydrolase domains (COG3926): MY04_RS20845 (WP_066213787.1, 1069 aa)
Not found in this genome: ChiW (COG6077), ChiY (COG6079), ChiZ (COG6080), LydA (COG6081)
